CTP biosynthesis via de novo pathway in Thermotoga petrophila RKU-1

Class: Pyrimidine metabolism. Proteins placed by automatic annotation (unreviewed entries).

Sub-pathway: CTP from UDP
Step 2 of 2: CTP synthase (glutamine hydrolyzing) (EC 6.3.4.2). Genes: pyrG (Tpet_0125, A5IIY1)
  UTP + L-glutamine + ATP + H2O = CTP + L-glutamate + ADP + phosphate + 2 H(+) [RHEA:26426]
  UTP + NH4(+) + ATP = CTP + ADP + phosphate + 2 H(+) [RHEA:16597]
  L-glutamine + H2O = L-glutamate + NH4(+) [RHEA:15889]
